GMP biosynthesis in Conexivisphaera calida

Class: Purine metabolism. Proteins placed by automatic annotation (unreviewed entries).

Sub-pathway: GMP from XMP (L-Gln route)
Step 1 of 1: GMP synthase (glutamine-hydrolyzing) (EC 6.3.5.2). Genes: guaA (NAS2_1510, A0A4V0P1U0)
  XMP + L-glutamine + ATP + H2O = GMP + L-glutamate + AMP + diphosphate + 2 H(+) [RHEA:11680]
